Organism: Homo sapiens
Category: Metabolite Pathway / Drug Action

Summary
Tolnaftate is an over-the-counter anti-fungal agent mainly used to treat jock itch, athlete's foot and ringworm. It can come as a cream, powder, spray, or liquid aerosol. Tolnaftate is diffuses into the fungal cell. The exact mechanism of action for tolnaftate is unknown, however, it is believed to prevent the synthesis of ergosterol through inhibition of squalene epoxidase. Squalene monooxygenase catalyzes the synthesis of (S)-2,3-epoxysqualene from squalene. Since it is inhibited, it cannot continue on to synthesize lanosterol which is essential in the synthesis of ergosterol. Without ergosterol in the cell membrane, the cell membrane sees increased permeability which allows intracellular components to leak out of the cell. Ergosterol is also essential in cell membrane integrity so without that, eventually the cell collapses and dies.. The fungal cell also cannot synthesize new cell membranes for new fungus cells if there is no ergosterol. The inhibition of squalene monooxygenase also causes a buildup of squalene which is toxic to the fungal cell.

Proteins
Squalene monooxygenase (SQLE, Q14534); Lanosterol synthase (LSS, P48449); Squalene synthase (FDFT1, P37268); Lanosterol 14-alpha demethylase (CYP51A1, Q16850)

Compounds and other labels in the diagram
(S)-2,3-Epoxysqualene; 4,4-Dimethylcholesta-8,14,24-trienol; Ergosterol; FAD; Farnesyl pyrophosphate; Formic acid; Inhibition; Lanosterol; Magnesium; NADP; NADPH; Oxygen; Pyrophosphate; Squalene; Terbinafine; Tolnaftate; Water

Reactions among these elements
1. 2 Farnesyl pyrophosphate + NADPH => Squalene + NADP + 2 Pyrophosphate; catalyst: Squalene synthase (FDFT1), squalene synthase
2. Squalene + Oxygen + NADPH => (S)-2,3-Epoxysqualene + Water + NADP; catalyst: Squalene monooxygenase (SQLE), squalene monooxygenase
3. (S)-2,3-Epoxysqualene => Lanosterol; catalyst: Lanosterol synthase (LSS)
4. Lanosterol + 3 Oxygen + 3 NADPH => 4,4-Dimethylcholesta-8,14,24-trienol + Formic acid + 3 NADP + 4 Water; catalyst: Lanosterol 14-alpha demethylase (CYP51A1)

References
PMID 33182427, PMID 29126136

Pathway: Tolnaftate Action Pathway (SMP0125360, PW126907)